Organism: Hymenobacter arizonensis. Proteins placed by automatic annotation (unreviewed entries).

Other members. Genes: SAMN04515668_0872 (A0A1I5UDB7)

Pathway: L-phenylalanine degradation (amino-acid degradation) in Hymenobacter arizonensis.
